One subsystem of AGORA2 Pseudoflavonifractor capillosus ERR1022447, a genome-scale metabolic model of Pseudoflavonifractor capillosus ERR1022447, version 2.01: 16 reactions and 19 genes.
Reactions are grouped by the subsystem they have in other AGORA2 strains.

reaction | equation | compartment | EC | gene rule | PMID
5-deoxyadenosine nuclosidase | 5-Deoxyadenosine + H2O → 5-deoxyribose + Adenine | cytoplasm | - | - | -
acetylornithine transaminase | N(2)-acetyl-L-ornithine + 2-Oxoglutarate ⇌ 2-acetamido-5-oxopentanoate + L-glutamate | cytoplasm | 2.6.1.11 | ERR1022447.contigs.RAST.CDS.3462 | -
glutamate 5-kinase | ATP + L-glutamate → ADP + L-Glutamate 5-phosphate | cytoplasm | 2.7.2.11 | ERR1022447.contigs.RAST.CDS.2009 | -
Glutamate-5-semialdehyde dehydrogenase, reversible | L-Glutamate 5-phosphate + H+ + NADPH ⇌ L-Glutamate 5-semialdehyde + NADP+ + phosphate | cytoplasm | 1.2.1.41 | ERR1022447.contigs.RAST.CDS.2008 | -
ornithine transacetylase | N(2)-acetyl-L-ornithine + L-glutamate ⇌ N-acetyl-L-glutamate(2-) + Ornithine | cytoplasm | 2.3.1.35 | ERR1022447.contigs.RAST.CDS.3464 | -
acetylglutamate kinase | N-acetyl-L-glutamate(2-) + ATP → N-acetyl-L-gamma-glutamyl phosphate(3-) + ADP | cytoplasm | 2.7.2.8 | ERR1022447.contigs.RAST.CDS.3463 | -
Adenosylmethionine Decarboxylase | S-Adenosyl-L-methionine + H+ → S-Adenosylmethioninamine + CO2 | cytoplasm | 4.1.1.50 | ERR1022447.contigs.RAST.CDS.2826 | -
arginine decarboxylase | L-arginine + H+ → agmatinium(2+) + CO2 | cytoplasm | 4.1.1.19 | ERR1022447.contigs.RAST.CDS.2827 or ERR1022447.contigs.RAST.CDS.1559 | -
agmatinase | agmatinium(2+) + H2O → Putrescine + Urea | cytoplasm | 3.5.3.11 | ERR1022447.contigs.RAST.CDS.2829 | -
Carbamate kinase | ATP + CO2 + Ammonium → ADP + Carbamoyl phosphate + 2 H+ | cytoplasm | - | ERR1022447.contigs.RAST.CDS.3605 | -
L-Erythro-4-Hydroxyglutamate:2-Oxoglutarate Aminotransferase | 2-Oxoglutarate + erythro-4-hydroxy-L-glutamate(1-) → 4-hydroxy-2-oxoglutarate(2-) + L-glutamate | cytoplasm | 2.6.1.1 | ERR1022447.contigs.RAST.CDS.1325 or ERR1022447.contigs.RAST.CDS.2808 or ERR1022447.contigs.RAST.CDS.2914 or ERR1022447.contigs.RAST.CDS.1067 | -
2-dehydro-3-deoxy-phosphogluconate aldolase | 4-hydroxy-2-oxoglutarate(2-) ⇌ glyoxylate + Pyruvate | cytoplasm | 4.1.2.14 | (ERR1022447.contigs.RAST.CDS.3079 or ERR1022447.contigs.RAST.CDS.3078) and (ERR1022447.contigs.RAST.CDS.3078 or ERR1022447.contigs.RAST.CDS.3079) | -
methylthioadenosine nucleosidase | 5-Methylthioadenosine + H2O → 5-Methylthio-D-ribose + Adenine | cytoplasm | 3.2.2.16 | ERR1022447.contigs.RAST.CDS.1333 and ERR1022447.contigs.RAST.CDS.1333 | -
5-Methylthioribose-1-Phosphate Isomerase | 5-Methylthio-5-deoxy-D-ribose 1-phosphate ⇌ 5-Methylthio-5-deoxy-D-ribulose 1-phosphate | cytoplasm | 5.3.1.23 | ERR1022447.contigs.RAST.CDS.3512 | -
L-ProlineNADP+ 5-oxidoreductase | NADP+ + L-proline ⇌ 1-Pyrroline-5-carboxylate + 2 H+ + NADPH | cytoplasm | 1.5.1.2 | ERR1022447.contigs.RAST.CDS.2754 | -
L-ProlineNAD+ 5-Oxidoreductase | NAD+ + L-proline → 1-Pyrroline-5-carboxylate + 2 H+ + NADH | cytoplasm | 1.5.1.2, 1.5.99.8 | ERR1022447.contigs.RAST.CDS.2754 | -

Genes: ERR1022447.contigs.RAST.CDS.3463, ERR1022447.contigs.RAST.CDS.3462, ERR1022447.contigs.RAST.CDS.2826, ERR1022447.contigs.RAST.CDS.2829, ERR1022447.contigs.RAST.CDS.2827, ERR1022447.contigs.RAST.CDS.1559, ERR1022447.contigs.RAST.CDS.3605, ERR1022447.contigs.RAST.CDS.3079, ERR1022447.contigs.RAST.CDS.3078, ERR1022447.contigs.RAST.CDS.1325, ERR1022447.contigs.RAST.CDS.2808, ERR1022447.contigs.RAST.CDS.2914, ERR1022447.contigs.RAST.CDS.1067, ERR1022447.contigs.RAST.CDS.2008, ERR1022447.contigs.RAST.CDS.2009, ERR1022447.contigs.RAST.CDS.1333, ERR1022447.contigs.RAST.CDS.3512, ERR1022447.contigs.RAST.CDS.3464, ERR1022447.contigs.RAST.CDS.2754

Subsystem: Arginine and proline metabolism